Gluconeogenesis in Magnaporthiopsis poae ATCC 64411

Class: Carbohydrate biosynthesis. Proteins placed by automatic annotation (unreviewed entries).

Member: triose-phosphate isomerase (EC 5.3.1.1). Genes: MAPG_07892 (A0A0C4E5W5)
  D-glyceraldehyde 3-phosphate = dihydroxyacetone phosphate [RHEA:18585]
Member: phosphoenolpyruvate carboxykinase (ATP) (EC 4.1.1.49). Genes: MAPG_00600 (A0A0C4DLF9)
  oxaloacetate + ATP = phosphoenolpyruvate + ADP + CO2 [RHEA:18617]
